Organism: Homo sapiens

Predicted complexes listed under this subunit:
- [this subunit], GPCPD1 [hu.MAP3]
- SLC35D3, [this subunit], GPCPD1 [hu.MAP3]

Subunit: ZNF418